Organism: Emberiza fucata. Proteins placed by automatic annotation (unreviewed entries).

Other members. Genes: Fads2 (EMBFUC_R10220, A0A7K4V8W0), Fads1_1 (EMBFUC_R04221, A0A7K4V9D1)

Pathway: polyunsaturated fatty acid biosynthesis (lipid metabolism) in Emberiza fucata.
